One subsystem of EMBL GEMs Planomicrobium glaciei CGMCC 1 6846, a genome-scale metabolic model of Planomicrobium glaciei CGMCC 1 6846: 6 reactions and 6 genes.
The model file names no subsystems; reactions are grouped by the subsystem or pathway that their identifiers have in BiGG, VMH, KEGG or MetaCyc, so a group may be only a fragment of its pathway.

1. Isocitrate lyase, EC 4.1.3.1
   Isocitrate → Glyoxylate + Succinate  (cytosol)
   Genes: WP_074511058.1

2. Malic enzyme (NAD), EC 1.1.1.39
   L-Malate + NAD+ → CO2 + NADH + Pyruvate  (cytosol)
   Genes: WP_083335366.1

3. Malic enzyme (NADP), EC 1.1.1.40
   L-Malate + NADP+ → CO2 + NADPH + Pyruvate  (cytosol)
   Genes: WP_083335366.1

4. Inorganic diphosphatase, EC 3.6.1.1
   H2O + Diphosphate → H+ + 2 Phosphate  (cytosol)
   Genes: WP_036802146.1 or WP_036807541.1 or WP_074510634.1

5. Inorganic triphosphatase, EC 3.6.1.25
   H2O + Inorganic triphosphate → H+ + Phosphate + Diphosphate  (cytosol)
   Genes: WP_036802146.1

6. Phosphoenolpyruvate carboxykinase, EC 4.1.1.49
   ATP + Oxaloacetate → ADP + CO2 + Phosphoenolpyruvate  (cytosol)
   Genes: WP_074510562.1

Subsystem: Anaplerotic Reactions